DNA damage response > homologous recombination repair (HR) > single-strand annealing (SSA) pathway
Oryza sativa ssp. japonica, MapMan bin assignment (PLAZA 5.0)

Identifier: 14.3.8
Parent bin: DNA damage response > homologous recombination repair (HR)
Child terms with annotated genes: DNA damage response > homologous recombination repair (HR) > single-strand annealing (SSA) pathway > protein factor (RAD51B) (1); DNA damage response > homologous recombination repair (HR) > single-strand annealing (SSA) pathway > protein factor (RAD51D) (1)

DNA damage response > homologous recombination repair (HR) > single-strand annealing (SSA) pathway > protein factor (RAD51B) (1):
- LOC4337655 (DNA repair protein RAD51 homolog 2)

DNA damage response > homologous recombination repair (HR) > single-strand annealing (SSA) pathway > protein factor (RAD51D) (1):
- LOC4346376 (DNA repair protein RAD51 homolog 4)
